# Multi-process regulation > pyrophosphate homeostasis

Organism: Lupinus albus
Source: MapMan bin assignment (PLAZA 5.0)

Multi-process regulation > pyrophosphate homeostasis > cytosolic pyrophosphatase (9):
Lalb_Chr15g0076601 Lalb_Chr21g0314381 Lalb_Chr25g0289531 Lalb_Chr16g0391081 Lalb_Chr17g0343101 Lalb_Chr04g0254121 Lalb_Chr20g0113191 Lalb_Chr05g0212711 Lalb_Chr10g0100941

Multi-process regulation > pyrophosphate homeostasis > plastidial pyrophosphatase (1):
Lalb_Chr18g0060231

Multi-process regulation > pyrophosphate homeostasis > proton-translocating pyrophosphatase (VHP1) (4):
Lalb_Chr13g0301361 Lalb_Chr14g0373871 Lalb_Chr12g0198331 Lalb_Chr07g0179341

Identifier: 27.6
Parent bin: Multi-process regulation
Child terms with annotated genes: Multi-process regulation > pyrophosphate homeostasis > cytosolic pyrophosphatase (9); Multi-process regulation > pyrophosphate homeostasis > plastidial pyrophosphatase (1); Multi-process regulation > pyrophosphate homeostasis > proton-translocating pyrophosphatase (VHP1) (4)
